glysoja_011567 targets
Glycine soja, PlantRegMap

Method: promoter motif matches that lie in conserved elements or pass the FunTFBS conservation filter

Targets with a functional binding site (FunTFBS) (56):
glysoja_000770, glysoja_018940, glysoja_031531, glysoja_031732, glysoja_015831, glysoja_035108, glysoja_025356, glysoja_006759, glysoja_000477, glysoja_004367, glysoja_028450, glysoja_019944, glysoja_029311, glysoja_037677, glysoja_014995, glysoja_021213, glysoja_031400, glysoja_016002, glysoja_040914, glysoja_038821, glysoja_024952, glysoja_045463, glysoja_018032, glysoja_018026, glysoja_023282,
glysoja_023863, glysoja_031401, glysoja_046263, glysoja_026990, glysoja_027455, glysoja_026685, glysoja_027093, glysoja_013447, glysoja_029622, glysoja_034190, glysoja_002727, glysoja_009217, glysoja_029324, glysoja_000546, glysoja_002610, glysoja_036628, glysoja_025266, glysoja_021432, glysoja_020235, glysoja_007386, glysoja_011370, glysoja_040003, glysoja_025061, glysoja_031701, glysoja_002762,
glysoja_005160, glysoja_035676, glysoja_001380, glysoja_047098, glysoja_005693, glysoja_044879

Targets with a motif in a conserved element (371):
glysoja_035196, glysoja_018775, glysoja_018072, glysoja_041696, glysoja_015240, glysoja_038109, glysoja_024542, glysoja_047075, glysoja_003637, glysoja_035739, glysoja_024581, glysoja_016478, glysoja_021017, glysoja_016900, glysoja_015300, glysoja_048440, glysoja_048404, glysoja_013270, glysoja_009133, glysoja_012734, glysoja_000234, glysoja_014877, glysoja_026481, glysoja_042453, glysoja_005730,
glysoja_007078, glysoja_022048, glysoja_013175, glysoja_021032, glysoja_035865, glysoja_038816, glysoja_036916, glysoja_018228, glysoja_019387, glysoja_037158, glysoja_002410, glysoja_049287, glysoja_020426, glysoja_028587, glysoja_030378, glysoja_036412, glysoja_010502, glysoja_016553, glysoja_005603, glysoja_002948, glysoja_038245, glysoja_013207, glysoja_022465, glysoja_004098, glysoja_018377,
glysoja_014394, glysoja_036716, glysoja_011140, glysoja_031049, glysoja_030412, glysoja_009610, glysoja_021343, glysoja_045761, glysoja_028249, glysoja_016861, glysoja_009921, glysoja_021063, glysoja_013656, glysoja_011245, glysoja_001910, glysoja_033420, glysoja_017424, glysoja_032626, glysoja_001297, glysoja_033107, glysoja_019613, glysoja_004609, glysoja_044057, glysoja_041543, glysoja_044989,
glysoja_009506, glysoja_030994, glysoja_025981, glysoja_041447, glysoja_000485, glysoja_004321, glysoja_035466, glysoja_050184, glysoja_043438, glysoja_034557, glysoja_012699, glysoja_018749, glysoja_010579, glysoja_048760, glysoja_036509, glysoja_033782, glysoja_038163, glysoja_034855, glysoja_037999, glysoja_019290, glysoja_040386, glysoja_010573, glysoja_047224, glysoja_037014, glysoja_009814,
glysoja_005901, glysoja_044531, glysoja_016628, glysoja_044568, glysoja_015821, glysoja_035861, glysoja_046295, glysoja_022535, glysoja_039268, glysoja_016468, glysoja_032709, glysoja_034179, glysoja_020035, glysoja_034818, glysoja_003686, glysoja_009235, glysoja_025316, glysoja_024148, glysoja_033335, glysoja_012793, glysoja_024885, glysoja_047928, glysoja_021707, glysoja_025874, glysoja_013339,
glysoja_044968, glysoja_028586, glysoja_048308, glysoja_014650, glysoja_005829, glysoja_033376, glysoja_038613, glysoja_018640, glysoja_013953, glysoja_019561, glysoja_037089, glysoja_040300, glysoja_014795, glysoja_023197, glysoja_019334, glysoja_027365, glysoja_042979, glysoja_007218, glysoja_036802, glysoja_033854, glysoja_015542, glysoja_003550, glysoja_033473, glysoja_015498, glysoja_034081,
glysoja_039304, glysoja_030252, glysoja_007695, glysoja_040585, glysoja_005156, glysoja_049779, glysoja_006983, glysoja_023241, glysoja_032250, glysoja_046785, glysoja_017320, glysoja_031574, glysoja_026803, glysoja_016581, glysoja_009821, glysoja_043620, glysoja_023737, glysoja_024339, glysoja_036178, glysoja_041217, glysoja_042124, glysoja_034860, glysoja_049362, glysoja_043437, glysoja_012489,
glysoja_035836, glysoja_036639, glysoja_041187, glysoja_015580, glysoja_031653, glysoja_026494, glysoja_023546, glysoja_031025, glysoja_015545, glysoja_031469, glysoja_032228, glysoja_002880, glysoja_027304, glysoja_032708, glysoja_016091, glysoja_008164, glysoja_035250, glysoja_020651, glysoja_024509, glysoja_017879, glysoja_005974, glysoja_043231, glysoja_001975, glysoja_017799, glysoja_018272,
glysoja_009162, glysoja_036873, glysoja_026272, glysoja_037523, glysoja_025493, glysoja_029305, glysoja_023603, glysoja_026682, glysoja_013232, glysoja_047739, glysoja_015091, glysoja_021778, glysoja_001322, glysoja_026277, glysoja_016267, glysoja_038352, glysoja_002431, glysoja_009080, glysoja_026993, glysoja_042577, glysoja_038851, glysoja_040887, glysoja_024293, glysoja_004696, glysoja_039449,
glysoja_047112, glysoja_033178, glysoja_020702, glysoja_039922, glysoja_034515, glysoja_006043, glysoja_014730, glysoja_003388, glysoja_041574, glysoja_040550, glysoja_010443, glysoja_008193, glysoja_025869, glysoja_004908, glysoja_032003, glysoja_015594, glysoja_049625, glysoja_020352, glysoja_014331, glysoja_012857, glysoja_029053, glysoja_039983, glysoja_009021, glysoja_011117, glysoja_024652,
glysoja_021019, glysoja_027974, glysoja_016434, glysoja_032465, glysoja_049384, glysoja_023268, glysoja_034439, glysoja_028807, glysoja_000596, glysoja_018934, glysoja_042372, glysoja_021861, glysoja_025084, glysoja_019257, glysoja_039521, glysoja_036413, glysoja_026333, glysoja_027104, glysoja_000113, glysoja_020710, glysoja_015559, glysoja_016743, glysoja_029742, glysoja_005286, glysoja_009999,
glysoja_043616, glysoja_017790, glysoja_033833, glysoja_014744, glysoja_042550, glysoja_009161, glysoja_023892, glysoja_007701, glysoja_012799, glysoja_012929, glysoja_002839, glysoja_024900, glysoja_019553, glysoja_043583, glysoja_042378, glysoja_042308, glysoja_025662, glysoja_032850, glysoja_039962, glysoja_042148, glysoja_000004, glysoja_006811, glysoja_022950, glysoja_011954, glysoja_014141,
glysoja_016834, glysoja_025047, glysoja_002998, glysoja_026143, glysoja_010713, glysoja_044967, glysoja_049814, glysoja_030147, glysoja_044736, glysoja_035293, glysoja_015080, glysoja_018630, glysoja_000720, glysoja_026924, glysoja_010819, glysoja_015391, glysoja_025983, glysoja_005954, glysoja_016862, glysoja_001804, glysoja_048172, glysoja_045496, glysoja_017285, glysoja_015312, glysoja_012278,
glysoja_025861, glysoja_001819, glysoja_016256, glysoja_018783, glysoja_020014, glysoja_034880, glysoja_020379, glysoja_031878, glysoja_042907, glysoja_013055, glysoja_040292, glysoja_001032, glysoja_044978, glysoja_033756, glysoja_036322, glysoja_036845, glysoja_010774, glysoja_032245, glysoja_027103, glysoja_004044, glysoja_017023, glysoja_018803, glysoja_028626, glysoja_012339, glysoja_006592,
glysoja_006241, glysoja_009624, glysoja_006977, glysoja_039380, glysoja_035737, glysoja_021399, glysoja_018216, glysoja_009177, glysoja_044058, glysoja_024035, glysoja_032156, glysoja_042249, glysoja_025382, glysoja_002745, glysoja_010535, glysoja_032336, glysoja_047002, glysoja_019051, glysoja_015233, glysoja_035006, glysoja_047841
